Organism: Mus musculus (translated from human by orthology)

Regulation collected from pathway and interaction resources:
Myc (Myc proto-oncogene protein) inhibits [this gene product] [SPIKE; PMID 17093053]
Ar (Androgen receptor) regulates transcription of [this gene product] [HTRIdb; PMID 20610535]
Binding partners, no direction known: Ap2m1 [HINT, HPRD, IntAct, SPIKE; PMID 24603492, 16189514, 31515488, 16713569]; Atxn1 [HPRD, Lit-BM-17, SPIKE; PMID 16713569]; Gabarapl1 [ELM, HINT, HuRI, IntAct; PMID 22354992, 32296183]; Gabarapl2 [HPRD, HuRI, IntAct, SPIKE; PMID 16189514, 31515488, 32296183, 16713569]; Vps29 [HINT, IntAct, Lit-BM-17, SPIKE; PMID 19531583, 20923837, 22354992, 24603492, 27827364, 33961781, 35271311, 37172566, 16713569]; Vps35 [HINT, IntAct; PMID 20923837, 24980502, 33961781, 35271311, 37172566]

Target: Tbc1d5
Identifier: Q80XQ2
Protein name: TBC1 domain family member 5